EMBL GEMs Desulfobulbus mediterraneus DSM 13871: Nucleotide Salvage Pathway
Organism: Desulfobulbus mediterraneus DSM 13871
93 reactions and 57 genes.
The model file names no subsystems; reactions are grouped by the subsystem or pathway that their identifiers have in BiGG, VMH, KEGG or MetaCyc, so a group may be only a fragment of its pathway.

1. Adenylate kinase, EC 2.7.4.3
   AMP + ATP ⇌ 2 ADP  (cytosol)
   Genes: WP_028585379.1

2. Adentylate kinase (GTP), EC 2.7.4.4
   AMP + GTP ⇌ ADP + GDP  (cytosol)
   Genes: WP_028584634.1 or WP_028585379.1

3. Adenylate cyclase, EC 4.6.1.1
   ATP → CAMP + Diphosphate  (cytosol)
   Genes: WP_028583078.1 or WP_051305399.1

4. 3',5'-cyclic-nucleotide phosphodiesterase, EC 3.1.4.53
   CAMP + H2O → AMP + H+  (cytosol)
   Genes: WP_028584939.1 or WP_051305920.1

5. Ap4A synthetase, EC 2.7.7
   2 ATP + H+ → P1,P4-Bis(5'-adenosyl) tetraphosphate + Diphosphate  (cytosol)
   Genes: WP_028583410.1

6. Ap4A hydrolase, EC 3.6.1.41
   P1,P4-Bis(5'-adenosyl) tetraphosphate + H2O → 2 ADP + 2 H+  (cytosol)
   Genes: WP_035245341.1

7. ATP amine hydrolysis (spontaneous), EC 3.5.4.18
   ATP + H+ + H2O → ITP + Ammonium  (cytosol)
   Genes: none (spontaneous)

8. Adentylate kinase (ITP)
   AMP + ITP ⇌ ADP + IDP  (cytosol)
   Genes: WP_028585379.1

9. Nucleoside-triphosphatase (ITP), EC 3.6.1.5
   H2O + ITP → H+ + IDP + Phosphate  (cytosol)
   Genes: WP_084456985.1

10. Nucleoside triphosphate pyrophosphorylase (itp), EC 3.6.1.8
   H2O + ITP → H+ + IMP + Diphosphate  (cytosol)
   Genes: WP_028584475.1 or WP_028585781.1

11. 5'-nucleotidase (IMP), EC 3.1.3.5
   H2O + IMP → Inosine + Phosphate  (cytosol)
   Genes: WP_028583079.1

12. Purine-nucleoside phosphorylase (Inosine), EC 2.4.2.15
   Inosine + Phosphate ⇌ Hypoxanthine + Alpha-D-Ribose 1-phosphate  (cytosol)
   Genes: WP_028584427.1 or WP_028585599.1

13. Hypoxanthine dehydrogenase, EC 1.17.1.4
   H2O + Hypoxanthine + NAD+ → H+ + NADH + Xanthine  (cytosol)
   Genes: WP_028584776.1 or WP_028585828.1 or WP_084457108.1

14. Purine-nucleoside phosphorylase (Xanthosine), EC 2.4.2.1
   Phosphate + Xanthosine ⇌ Alpha-D-Ribose 1-phosphate + Xanthine  (cytosol)
   Genes: WP_028584427.1 or WP_028585599.1

15. Purine-nucleoside phosphorylase (Adenosine), EC 2.4.2.1
   Adenosine + Phosphate ⇌ Adenine + Alpha-D-Ribose 1-phosphate  (cytosol)
   Genes: WP_028584427.1 or WP_028585599.1

16. Adenine deaminase, EC 3.5.4.2
   Adenine + H+ + H2O → Hypoxanthine + Ammonium  (cytosol)
   Genes: WP_028583834.1

17. Hypoxanthine phosphoribosyltransferase (Hypoxanthine), EC 2.4.2.8
   Hypoxanthine + 5-Phospho-alpha-D-ribose 1-diphosphate → IMP + Diphosphate  (cytosol)
   Genes: WP_028584952.1 or WP_028585933.1

18. Purine-nucleoside phosphorylase (Deoxyinosine), EC 2.4.2.4
   Deoxyinosine + Phosphate ⇌ 2-Deoxy-D-ribose 1-phosphate + Hypoxanthine  (cytosol)
   Genes: WP_028584427.1 or WP_028585599.1

19. Deoxyuridine phosphorylase, EC 2.4.2.4
   Deoxyuridine + Phosphate ⇌ 2-Deoxy-D-ribose 1-phosphate + Uracil  (cytosol)
   Genes: WP_028584427.1 or WP_028584428.1 or WP_028585599.1

20. Purine-nucleoside phosphorylase (Deoxyadenosine), EC 2.4.2.1
   Deoxyadenosine + Phosphate ⇌ 2-Deoxy-D-ribose 1-phosphate + Adenine  (cytosol)
   Genes: WP_028584427.1 or WP_028585599.1

21. Purine-nucleoside phosphorylase (Deoxyguanosine), EC 2.4.2.4
   Deoxyguanosine + Phosphate ⇌ 2-Deoxy-D-ribose 1-phosphate + Guanine  (cytosol)
   Genes: WP_028584427.1 or WP_028585599.1

22. Thymidine phosphorylase, EC 2.4.2.4
   Phosphate + Thymidine ⇌ 2-Deoxy-D-ribose 1-phosphate + Thymine  (cytosol)
   Genes: WP_028584428.1

23. Guanine deaminase, EC 3.5.4.3
   Guanine + H+ + H2O → Ammonium + Xanthine  (cytosol)
   Genes: WP_051305661.1

24. Xanthine dehydrogenase, EC 1.17.1.4
   H2O + NAD+ + Xanthine → H+ + NADH + Urate  (cytosol)
   Genes: WP_028584776.1 or WP_028585828.1 or WP_084457108.1

25. Xanthine phosphoribosyltransferase, EC 2.4.2.8
   5-Phospho-alpha-D-ribose 1-diphosphate + Xanthine → Diphosphate + Xanthosine 5'-phosphate  (cytosol)
   Genes: WP_028584952.1 or WP_028585933.1

26. 5'-nucleotidase (XMP), EC 3.1.3.5
   H2O + Xanthosine 5'-phosphate → Phosphate + Xanthosine  (cytosol)
   Genes: WP_028583079.1

27. Guanine phosphoribosyltransferase, EC 2.4.2.8
   Guanine + 5-Phospho-alpha-D-ribose 1-diphosphate → GMP + Diphosphate  (cytosol)
   Genes: WP_028584952.1 or WP_028585933.1

28. Guanylate kinase (GMP:ATP), EC 2.7.4.8
   ATP + GMP ⇌ ADP + GDP  (cytosol)
   Genes: WP_028584634.1

29. 5'-nucleotidase (GMP), EC 3.1.3.5
   GMP + H2O → Guanosine + Phosphate  (cytosol)
   Genes: WP_028583079.1

30. Purine-nucleoside phosphorylase (Guanosine), EC 2.4.2.15
   Guanosine + Phosphate ⇌ Guanine + Alpha-D-Ribose 1-phosphate  (cytosol)
   Genes: WP_028584427.1 or WP_028585599.1

31. Adenine phosphoribosyltransferase, EC 2.4.2.8
   Adenine + 5-Phospho-alpha-D-ribose 1-diphosphate → AMP + Diphosphate  (cytosol)
   Genes: WP_028585933.1

32. Uracil phosphoribosyltransferase, EC 2.4.2.9
   5-Phospho-alpha-D-ribose 1-diphosphate + Uracil → Diphosphate + UMP  (cytosol)
   Genes: WP_028583557.1 or WP_035245046.1

33. 5'-nucleotidase (UMP), EC 3.1.3.5
   H2O + UMP → Phosphate + Uridine  (cytosol)
   Genes: WP_028583079.1

34. UMP kinase, EC 2.7.4.4
   ATP + UMP ⇌ ADP + UDP  (cytosol)
   Genes: WP_028585157.1 or WP_028585763.1

35. Cytosine deaminase, EC 3.5.4.1
   Cytosine + H+ + H2O → Ammonium + Uracil  (cytosol)
   Genes: WP_084456786.1

36. Cytidylate kinase (CMP), EC 2.7.4.25
   ATP + CMP ⇌ ADP + CDP  (cytosol)
   Genes: WP_028585157.1 or WP_028585763.1

37. Nucleoside-diphosphate kinase (ATP:CDP), EC 2.7.4.6
   ATP + CDP ⇌ ADP + CTP  (cytosol)
   Genes: WP_028583161.1 or WP_028585379.1

38. Nucleoside-triphosphatase (CTP), EC 3.6.1.5
   CTP + H2O → CDP + H+ + Phosphate  (cytosol)
   Genes: WP_084456985.1

39. Pyruvate kinase(4), EC 2.7.1.40
   CDP + H+ + Phosphoenolpyruvate → CTP + Pyruvate  (cytosol)
   Genes: WP_028585875.1

40. Nucleoside triphosphate pyrophosphorylase (ctp), EC 3.6.1.8
   CTP + H2O → CMP + H+ + Diphosphate  (cytosol)
   Genes: WP_028584475.1 or WP_084456690.1

41. Ribonucleoside triphosphate reductase  CTP, EC 1.17.4.2
   CTP + Reduced thioredoxin → DCTP + H2O + Oxidized thioredoxin  (cytosol)
   Genes: WP_028583375.1 or WP_028584610.1

42. Nucleoside-diphosphate kinase (ATP:dCDP), EC 2.7.4.6
   ATP + DCDP ⇌ ADP + DCTP  (cytosol)
   Genes: WP_028583161.1 or WP_028585379.1

43. Nucleoside triphosphate pyrophosphorylase (dctp), EC 3.6.1.65
   DCTP + H2O → DCMP + H+ + Diphosphate  (cytosol)
   Genes: WP_028584475.1 or WP_084456690.1

44. Cytidylate kinase (dCMP), EC 2.7.4.25
   ATP + DCMP ⇌ ADP + DCDP  (cytosol)
   Genes: WP_028585157.1 or WP_028585763.1

45. 5'-nucleotidase (dCMP), EC 3.1.3.89
   DCMP + H2O → Deoxycytidine + Phosphate  (cytosol)
   Genes: WP_051305613.1

46. Ribonucleoside-diphosphate reductase (CDP), EC 1.17.4.1
   CDP + Reduced thioredoxin → DCDP + H2O + Oxidized thioredoxin  (cytosol)
   Genes: WP_028583532.1 or WP_028584923.1 or WP_028585063.1

47. Diguanylate cyclase
   2 GTP → 2 Diphosphate + Cyclic diguanosine monophosphate  (cytosol)
   Genes: WP_028583199.1 or WP_028583565.1 or WP_028584584.1 or WP_028585333.1 or WP_028585787.1 or WP_028586045.1 or WP_035245728.1 or WP_051305639.1 or WP_084456236.1 or WP_084456279.1 or WP_084456476.1 or WP_084456980.1

48. GTP diphosphohydrolase, EC 3.6.1.5
   GTP + 2 H2O → GMP + 2 H+ + 2 Phosphate  (cytosol)
   Genes: WP_028585405.1

49. GTP amine hydrolysis (spontaneous)
   GTP + H+ + H2O → Ammonium + XTP  (cytosol)
   Genes: none (spontaneous)

50. Nucleoside triphosphate pyrophosphorylase (xtp), EC 3.6.1.66
   H2O + XTP → H+ + Diphosphate + Xanthosine 5'-phosphate  (cytosol)
   Genes: WP_028585781.1

51. Guanylate cyclase, EC 4.6.1.2
   GTP → 3',5'-Cyclic GMP + Diphosphate  (cytosol)
   Genes: WP_028583078.1 or WP_051305399.1

52. 3',5'-cyclic-nucleotide phosphodiesterase, EC 3.1.4.35
   3',5'-Cyclic GMP + H2O → GMP + H+  (cytosol)
   Genes: WP_028584939.1

53. Linear diguanylate phosphodiesterase
   H2O + 5-Phosphoguanylyl(3->5)guanosine → 2 GMP + H+  (cytosol)

54. Nucleoside-diphosphate kinase (ATP:GDP), EC 2.7.4.6
   ATP + GDP ⇌ ADP + GTP  (cytosol)
   Genes: WP_028583161.1 or WP_028585379.1

55. Nucleoside-diphosphate kinase (ATP:UDP), EC 2.7.4.6
   ATP + UDP ⇌ ADP + UTP  (cytosol)
   Genes: WP_028583161.1 or WP_028585379.1

56. Nucleoside triphosphate pyrophosphorylase (utp), EC 3.6.1.8
   H2O + UTP → H+ + Diphosphate + UMP  (cytosol)
   Genes: WP_028584475.1

57. Ribonucleoside triphosphate reductase  UTP, EC 1.17.4.2
   Reduced thioredoxin + UTP → DUTP + H2O + Oxidized thioredoxin  (cytosol)
   Genes: WP_028583375.1 or WP_028584610.1

58. DUTP diphosphatase, EC 3.6.1.23
   DUTP + H2O → DUMP + H+ + Diphosphate  (cytosol)
   Genes: WP_028583570.1

59. 5'-nucleotidase (dUMP), EC 3.1.3.89
   DUMP + H2O → Deoxyuridine + Phosphate  (cytosol)
   Genes: WP_051305613.1

60. Thymidylate synthase, EC 2.1.1.45
   DUMP + 5,10-Methylenetetrahydrofolate → 7,8-Dihydrofolate + DTMP  (cytosol)
   Genes: WP_028583063.1 or WP_035246096.1

61. DTMP kinase, EC 2.7.4.9
   ATP + DTMP ⇌ ADP + DTDP  (cytosol)
   Genes: WP_028582894.1

62. Nucleoside-diphosphate kinase (ATP:dTDP), EC 2.7.4.6
   ATP + DTDP ⇌ ADP + DTTP  (cytosol)
   Genes: WP_028583161.1 or WP_028585379.1

63. Nucleoside triphosphate pyrophosphorylase (dttp), EC 3.6.1.19
   DTTP + H2O → DTMP + H+ + Diphosphate  (cytosol)
   Genes: WP_028584475.1

64. 5'-nucleotidase (dTMP), EC 3.1.3.89
   DTMP + H2O → Phosphate + Thymidine  (cytosol)
   Genes: WP_051305613.1

65. Thymidine kinase (ATP:thymidine), EC 2.7.1.21
   ATP + Thymidine → ADP + DTMP + H+  (cytosol)
   Genes: WP_028582894.1

66. Uridylate kinase (dUMP), EC 2.7.4.9
   ATP + DUMP ⇌ ADP + DUDP  (cytosol)
   Genes: WP_028582894.1 or WP_028585157.1

67. Nucleoside-diphosphate kinase (ATP:dUDP), EC 2.7.4.6
   ATP + DUDP ⇌ ADP + DUTP  (cytosol)
   Genes: WP_028583161.1 or WP_028585379.1

68. Nicotinate-nucleotide adenylyltransferase, EC 2.7.7.18
   ATP + H+ + Nicotinate D-ribonucleotide ⇌ Deamino-NAD+ + Diphosphate  (cytosol)
   Genes: WP_084456291.1

69. 5'-nucleotidase (CMP), EC 3.1.3.91
   CMP + H2O → Cytidine + Phosphate  (cytosol)
   Genes: WP_028583079.1

70. 5'-nucleotidase (AMP), EC 3.1.3.5
   AMP + H2O → Adenosine + Phosphate  (cytosol)
   Genes: WP_028583079.1

71. Adenosine kinase, EC 2.7.1.74
   Adenosine + ATP → ADP + AMP + H+  (cytosol)
   Genes: WP_028585379.1

72. Nucleoside-triphosphatase (GTP), EC 3.6.5.6
   GTP + H2O → GDP + H+ + Phosphate  (cytosol)
   Genes: WP_084456985.1

73. Nucleoside triphosphate pyrophosphorylase (gtp), EC 3.6.1.8
   GTP + H2O → GMP + H+ + Diphosphate  (cytosol)
   Genes: WP_028584475.1 or WP_051305304.1

74. Nucleoside triphosphate pyrophosphorylase (atp), EC 3.6.1.8
   ATP + H2O → AMP + H+ + Diphosphate  (cytosol)
   Genes: WP_028584475.1

75. Pyruvate kinase(2), EC 2.7.1.40
   H+ + Phosphoenolpyruvate + UDP → Pyruvate + UTP  (cytosol)
   Genes: WP_028585875.1

76. Pyruvate kinase(3), EC 2.7.1.40
   GDP + H+ + Phosphoenolpyruvate → GTP + Pyruvate  (cytosol)
   Genes: WP_028585875.1

77. Ribonucleoside-diphosphate reductase (ADP), EC 1.17.4.1
   ADP + Reduced thioredoxin → DADP + H2O + Oxidized thioredoxin  (cytosol)
   Genes: WP_028583532.1 or WP_028584923.1 or WP_028585063.1

78. Deoxyadenylate kinase, EC 2.7.4.3
   ATP + DAMP ⇌ ADP + DADP  (cytosol)
   Genes: WP_028585379.1 or WP_051305200.1

79. Nucleoside-diphosphate kinase (ATP:dADP), EC 2.7.4.6
   ATP + DADP ⇌ ADP + DATP  (cytosol)
   Genes: WP_028583161.1 or WP_028585379.1

80. DATP amine hydrolysis (spontaneous)
   DATP + H+ + H2O → DITP + Ammonium  (cytosol)
   Genes: none (spontaneous)

81. Nucleoside triphosphate pyrophosphorylase (ditp), EC 3.6.1.66
   DITP + H2O → DIMP + H+ + Diphosphate  (cytosol)
   Genes: WP_028584475.1 or WP_028585781.1

82. 5'-nucleotidase (dIMP)
   DIMP + H2O → Deoxyinosine + Phosphate  (cytosol)
   Genes: WP_051305613.1

83. Nucleoside triphosphate pyrophosphorylase (datp), EC 3.6.1.19
   DATP + H2O → DAMP + H+ + Diphosphate  (cytosol)
   Genes: WP_028584475.1

84. 5'-nucleotidase (dAMP), EC 3.1.3.89
   DAMP + H2O → Deoxyadenosine + Phosphate  (cytosol)
   Genes: WP_051305613.1

85. Ribonucleoside-diphosphate reductase (GDP), EC 1.17.4.1
   GDP + Reduced thioredoxin → DGDP + H2O + Oxidized thioredoxin  (cytosol)
   Genes: WP_028583532.1 or WP_028584923.1 or WP_028585063.1

86. Deoxyguanylate kinase (dGMP:ATP), EC 2.7.4.8
   ATP + DGMP ⇌ ADP + DGDP  (cytosol)
   Genes: WP_028584634.1

87. Nucleoside-diphosphate kinase (ATP:dGDP), EC 2.7.4.6
   ATP + DGDP ⇌ ADP + DGTP  (cytosol)
   Genes: WP_028583161.1 or WP_028585379.1

88. Nucleoside triphosphate pyrophosphorylase (dgtp), EC 3.6.1.19
   DGTP + H2O → DGMP + H+ + Diphosphate  (cytosol)
   Genes: WP_028584475.1 or WP_051305304.1

89. 5'-nucleotidase (dGMP), EC 3.1.3.89
   DGMP + H2O → Deoxyguanosine + Phosphate  (cytosol)
   Genes: WP_051305613.1

90. Nucleoside triphosphate tripolyhydrolase, EC 3.1.5.1
   DGTP + H2O → Deoxyguanosine + Inorganic triphosphate  (cytosol)
   Genes: WP_035245735.1

91. Ribonucleoside-diphosphate reductase (UDP), EC 1.17.4.1
   Reduced thioredoxin + UDP → DUDP + H2O + Oxidized thioredoxin  (cytosol)
   Genes: WP_028583532.1 or WP_028584923.1 or WP_028585063.1

92. Ribonucleoside triphosphate reductase  ATP, EC 1.17.4.2
   ATP + Reduced thioredoxin → DATP + H2O + Oxidized thioredoxin  (cytosol)
   Genes: WP_028583375.1 or WP_028584610.1

93. Ribonucleoside triphosphate reductase  GTP, EC 1.17.4.2
   GTP + Reduced thioredoxin → DGTP + H2O + Oxidized thioredoxin  (cytosol)
   Genes: WP_028583375.1 or WP_028584610.1

Genes: WP_028583834.1, WP_028585379.1, WP_028584634.1, WP_028583078.1, WP_051305399.1, WP_028585933.1, WP_035245341.1, WP_028583410.1, WP_084456786.1, WP_028585157.1, WP_028585763.1, WP_051305200.1, WP_028583199.1, WP_028583565.1, WP_028584584.1, WP_028585333.1, WP_028585787.1, WP_028586045.1, WP_035245728.1, WP_051305639.1, WP_084456236.1, WP_084456279.1, WP_084456476.1, WP_084456980.1, WP_028582894.1, WP_028584427.1, WP_028584428.1, WP_028585599.1, WP_028583570.1, WP_028585405.1, WP_051305661.1, WP_028584952.1, WP_028584776.1, WP_028585828.1, WP_084457108.1, WP_028583161.1, WP_084456291.1, WP_051305613.1, WP_028583079.1, WP_084456985.1, WP_028584475.1, WP_051305304.1, WP_028585781.1, WP_084456690.1, WP_035245735.1, WP_028584939.1, WP_051305920.1, WP_028585875.1, WP_028583532.1, WP_028584923.1, WP_028585063.1, WP_028583375.1, WP_028584610.1, WP_028583063.1, WP_035246096.1, WP_028583557.1, WP_035245046.1